A KEGG organism pathway
Organism: Mycosarcoma maydis (Eukaryotes > Fungi > Basidiomycetes > Ustilaginomycetes)
Projected from a reference pathway through KEGG orthologs, so not all of it need apply to this organism.
Only part of this genome's gene assignments is listed here.

Reactions:
- UDP-glucose <=> UDP-glucuronate. UDP-glucose + H2O + 2 NAD+ <=> UDP-glucuronate + 2 NADH + 2 H+ (R00286, EC 1.1.1.22). Catalysed by UDPglucose 6-dehydrogenase: UMAG_00118.
- D-Glucuronate <=> L-Gulonate. L-Gulonate + NADP+ <=> D-Glucuronate + NADPH + H+ (R01481, EC 1.1.1.2). Catalysed by alcohol dehydrogenase (NADP+): UMAG_01861.
- Xylitol <=> D-Xylulose. Xylitol + NAD+ <=> D-Xylulose + NADH + H+ (R01896, EC 1.1.1.14, 1.1.1.9). Catalysed by L-iditol 2-dehydrogenase: UMAG_00412; D-xylulose reductase: UMAG_02150.
- D-Xylulose <=> D-Xylulose 5-phosphate. ATP + D-Xylulose <=> ADP + D-Xylulose 5-phosphate (R01639, EC 2.7.1.17). Catalysed by xylulokinase: UMAG_12177.
- L-Glyceraldehyde => Glycerol. L-Glyceraldehyde + NADPH + H+ <=> Glycerol + NADP+ (R10563, EC 1.1.1.372). Catalysed by L-glyceraldehyde reductase: UMAG_11741.
- Pectate => Digalacturonate. Pectate + H2O <=> Digalacturonate + Pectate (R02360, EC 3.2.1.15). Catalysed by polygalacturonase: UMAG_02510.
- D-Glucose 1-phosphate => UDP-glucose. UTP + D-Glucose 1-phosphate <=> Diphosphate + UDP-glucose (R00289, EC 2.7.7.9). Catalysed by UTP--glucose-1-phosphate uridylyltransferase: UMAG_05584.
- D-Xylose => D-Xylonolactone. D-Xylose + NADP+ <=> D-Xylonolactone + NADPH + H+ (R01430, EC 1.1.1.179). Catalysed by D-xylose 1-dehydrogenase (NADP+, D-xylono-1,5-lactone-forming): UMAG_10732.
- Pectate => D-Galacturonate. Pectate + H2O <=> D-Galacturonate + Pectate (R01982, EC 3.2.1.15). Catalysed by polygalacturonase: UMAG_02510.
- 2-Dehydro-3-deoxy-D-gluconate <=> (4S)-4,6-Dihydroxy-2,5-dioxohexanoate. 2-Dehydro-3-deoxy-D-gluconate + NAD+ <=> (4S)-4,6-Dihydroxy-2,5-dioxohexanoate + NADH + H+ (R01542, EC 1.1.1.127). Catalysed by 2-dehydro-3-deoxy-D-gluconate 5-dehydrogenase: UMAG_05923.
- D-Ribulose 5-phosphate <=> D-Xylulose 5-phosphate (R01529, EC 5.1.3.1). Catalysed by ribulose-phosphate 3-epimerase: UMAG_04797.
- D-Ribulose <=> D-Ribulose 5-phosphate. ATP + D-Ribulose <=> ADP + D-Ribulose 5-phosphate (R01526, EC 2.7.1.47). Catalysed by D-ribulokinase: UMAG_01859.
- L-Arabitol <=> L-Xylulose. L-Arabitol + NAD+ <=> L-Xylulose + NADH + H+ (R01903, EC 1.1.1.12). Catalysed by L-arabinitol 4-dehydrogenase: UMAG_00418.
- D-Arabitol <=> D-Ribulose. D-Arabitol + NAD+ <=> D-Ribulose + NADH + H+ (R07134, EC 1.1.1.250). Catalysed by D-arabinitol 2-dehydrogenase: UMAG_00108.

This pathway is Pentose and glucuronate interconversions - Mycosarcoma maydis.
KEGG pathway uma00040
Class: Metabolism > Carbohydrate metabolism
